Cytoskeleton > microtubular network > microtubule Tubulin heterodimer formation > PLP3 CCT-interacting tubulin folding cofactor
Arabidopsis thaliana, MapMan bin assignment (Mercator4 X4, Ensembl Plants 39)

Identifier: 20.1.2.3
Parent bin: Cytoskeleton > microtubular network > microtubule Tubulin heterodimer formation

Genes assigned to this bin (2):
- PLP3a (thioredoxin domain PLP3A-like protein)
- PLP3b (thioredoxin domain PLP3B-like protein)
